Organism: Rosellinia necatrix. Proteins placed by automatic annotation (unreviewed entries).

Sub-pathway: L-alpha-aminoadipate from 2-oxoglutarate
Step 3 of 5: homoaconitate hydratase (EC 4.2.1.36). Genes: SAMD00023353_6000650 (A0A1W2TS36)
  (2R,3S)-homoisocitrate = cis-homoaconitate + H2O [RHEA:15485]

Sub-pathway: L-lysine from L-alpha-aminoadipate (fungal route)
Step 1 of 3: L-2-aminoadipate reductase (EC 1.2.1.95); L-aminoadipate-semialdehyde dehydrogenase (EC 1.2.1.31). Genes: SAMD00023353_12400030 (A0A1W2TXK4)
  (S)-2-amino-6-oxohexanoate + AMP + diphosphate + NADP(+) = L-2-aminoadipate + NADPH + ATP + H(+) [RHEA:46936]
  (S)-2-amino-6-oxohexanoate + NADP(+) + H2O = L-2-aminoadipate + NADPH + 2 H(+) [RHEA:12304]
  (S)-2-amino-6-oxohexanoate + NAD(+) + H2O = L-2-aminoadipate + NADH + 2 H(+) [RHEA:12308]
Step 3 of 3: saccharopine dehydrogenase (NAD(+), L-lysine-forming) (EC 1.5.1.7). Genes: SAMD00023353_5700610 (A0A1W2TTQ2)
  L-saccharopine + NAD(+) + H2O = L-lysine + 2-oxoglutarate + NADH + H(+) [RHEA:12440]

Pathway: L-lysine biosynthesis via AAA pathway (amino-acid biosynthesis) in Rosellinia necatrix.
